16bestgem Pythium ultimum: noradrenaline and adrenaline degradation
Organism: Globisporangium ultimum
4 reactions and 8 genes.

1. S-Adenosyl-L-methionine:catechol O-methyltransferase
   S-adenosyl-L-methionine + (R)-noradrenaline → normetanephrine + S-adenosyl-L-homocysteine + H+  (cytosol)
   Genes: (PYU1_T010142 and PYU1_T010143 and PYU1_T010144 and PYU1_T010145) or (PYU1_T013303 and PYU1_T013302 and PYU1_T002748 and PYU1_T002749)

2. S-Adenosyl-L-methionine:catechol O-methyltransferase
   S-adenosyl-L-methionine + (R)-adrenaline → metanephrine + S-adenosyl-L-homocysteine + H+  (cytosol)
   Genes: (PYU1_T010142 and PYU1_T010143 and PYU1_T010144 and PYU1_T010145) or (PYU1_T013303 and PYU1_T013302 and PYU1_T002748 and PYU1_T002749)

3. 3,4-dihydroxyphenylglycol O-methyltransferase
   S-adenosyl-L-methionine + 3,4-dihydroxyphenylglycol → 3-methoxy-4-hydroxyphenylglycol + S-adenosyl-L-homocysteine + H+  (cytosol)
   Genes: (PYU1_T010142 and PYU1_T010143 and PYU1_T010144 and PYU1_T010145) or (PYU1_T013303 and PYU1_T013302 and PYU1_T002748 and PYU1_T002749)

4. 3,4-dihydroxymandelate O-methyltransferase
   S-adenosyl-L-methionine + 3,4-dihydroxymandelate → vanillylmandelate + S-adenosyl-L-homocysteine + H+  (cytosol)
   Genes: (PYU1_T010142 and PYU1_T010143 and PYU1_T010144 and PYU1_T010145) or (PYU1_T013303 and PYU1_T013302 and PYU1_T002748 and PYU1_T002749)